A KEGG organism pathway
Organism: Burkholderia metallica (Prokaryotes > Bacteria > Betaproteobacteria > Burkholderia)
Derived from the reference map by orthology, which does not show that the pathway is active here.

[Reactions]
  Daidzin => Daidzein. Daidzin + H2O <=> Daidzein + beta-D-Glucose (R13051, EC 3.2.1.21). Catalysed by beta-glucosidase: WJ16_16765, WJ16_25040.
  Genistin => Genistein. Genistin + H2O <=> Genistein + beta-D-Glucose (R13052, EC 3.2.1.21). Catalysed by beta-glucosidase: WJ16_16765, WJ16_25040.
  Isoquercitrin => Quercetin. Isoquercitrin + H2O <=> Quercetin + beta-D-Glucose (R13065, EC 3.2.1.21). Catalysed by beta-glucosidase: WJ16_16765, WJ16_25040.
  Naringenin 7-O-beta-D-glucoside => Naringenin. Naringenin 7-O-beta-D-glucoside + H2O <=> Naringenin + beta-D-Glucose (R13081, EC 3.2.1.21). Catalysed by beta-glucosidase: WJ16_16765, WJ16_25040.

This pathway is Degradation of flavonoids - Burkholderia metallica.
KEGG pathway bmec00946
Class: Metabolism > Biosynthesis of other secondary metabolites
